External stimuli response > pathogen > defense mechanisms > systemic acquired resistance (SAR) > regulatory protein (SNI1)
Phyllostachys edulis, MapMan bin assignment (PLAZA 5.0)

Identifier: 26.9.3.1.3
Parent bin: External stimuli response > pathogen > defense mechanisms > systemic acquired resistance (SAR)

Genes assigned to this bin (1):
- PH02Gene39547
